CTP biosynthesis via de novo pathway in Thermoflexus hugenholtzii JAD2

Class: Pyrimidine metabolism. Proteins placed by automatic annotation (unreviewed entries).

Sub-pathway: UDP from UMP (UMPK route)
Step 1 of 1: UMP kinase (EC 2.7.4.22). Genes: pyrH (SAMN02746019_00027880, A0A212QRB6)
  UMP + ATP = UDP + ADP [RHEA:24400]

Sub-pathway: CTP from UDP
Step 2 of 2: CTP synthase (glutamine hydrolyzing) (EC 6.3.4.2). Genes: pyrG (SAMN02746019_00027680, S4WZC8)
  UTP + L-glutamine + ATP + H2O = CTP + L-glutamate + ADP + phosphate + 2 H(+) [RHEA:26426]
  UTP + NH4(+) + ATP = CTP + ADP + phosphate + 2 H(+) [RHEA:16597]
  L-glutamine + H2O = L-glutamate + NH4(+) [RHEA:15889]
